Organism: Phyllostachys edulis
Source: MapMan bin assignment (PLAZA 5.0)

Genes assigned to this bin (2):
- PH02Gene20138
- PH02Gene38195

MapMan bin: Coenzyme metabolism > iron-sulfur cluster assembly machinery > plastidial SUF system > transfer phase > redox-dependent regulator (BolA2)
Identifier: 7.11.1.2.6
Parent bin: Coenzyme metabolism > iron-sulfur cluster assembly machinery > plastidial SUF system > transfer phase
